Molybdopterin biosynthesis in Marinobacter psychrophilus

Class: Cofactor biosynthesis. Proteins placed by automatic annotation (unreviewed entries).

Member: molybdopterin synthase (EC 2.8.1.12). Genes: ABA45_02560 (A0A0H4I0T1)
  2 [molybdopterin-synthase sulfur-carrier protein]-C-terminal-Gly-aminoethanethioate + cyclic pyranopterin phosphate + H2O = molybdopterin + 2 [molybdopterin-synthase sulfur-carrier protein]-C-terminal Gly-Gly + 2 H(+) [RHEA:26333]
Member: molybdopterin molybdotransferase (EC 2.10.1.1). Genes: ABA45_02570 (A0A0H4I1D4)
  adenylyl-molybdopterin + molybdate = Mo-molybdopterin + AMP + H(+) [RHEA:35047]
Member: GTP 3',8-cyclase (EC 4.1.99.22). Genes: moaA (ABA45_14810, A0A0H4I752)
  GTP + AH2 + S-adenosyl-L-methionine = (8S)-3',8-cyclo-7,8-dihydroguanosine 5'-triphosphate + 5'-deoxyadenosine + L-methionine + A + H(+) [RHEA:49576]
Member: cyclic pyranopterin monophosphate synthase (EC 4.6.1.17). Genes: moaC (ABA45_04115, A0A0H4I597)
  (8S)-3',8-cyclo-7,8-dihydroguanosine 5'-triphosphate = cyclic pyranopterin phosphate + diphosphate [RHEA:49580]
Other members. Genes: moaD (ABA45_02565, A0A0H4HXK7), ABA45_02575 (A0A0H4HXQ1)
